L-asparagine biosynthesis I

Organism: Zea mays
Source: CornCyc table of 20230103 (computationally predicted pathway/genome database)

Reactions in order:
1. ATP + L-aspartate + L-glutamine + H2O => AMP + diphosphate + L-asparagine + L-glutamate + H+ (EC 6.3.5.4; ASNSYNB-RXN)
   enzyme: L-aspartate:L-glutamine amido-ligase (AMP-forming), encoded by Zm00001eb013430, Zm00001eb029510, Zm00001eb036060, Zm00001eb036070, Zm00001eb103520, Zm00001eb103530, Zm00001eb163240, Zm00001eb349970, Zm00001eb349980, Zm00001eb380080, Zm00001eb396990

Genes (11): Zm00001eb013430, Zm00001eb029510, Zm00001eb036060, Zm00001eb036070, Zm00001eb103520, Zm00001eb103530, Zm00001eb163240, Zm00001eb349970, Zm00001eb349980, Zm00001eb380080, Zm00001eb396990

Identifier: ASPARAGINE-BIOSYNTHESIS
Pathway class: L-asparagine Biosynthesis
Part of: superpathway of L-asparagine biosynthesis
Linked pathways: L-aspartate -> L-aspartate biosynthesis
Evidence in the reference record: experimental

Summary (from the reference record of this pathway):
In addition to be a building block for protein synthesis, asparagine, along with glutamate, glutamine, and aspartate are used to transport nitrogen through out the plant, and they represent 70% total free amino acids in Arabidopsis. Nitrogen is first assimilated from the soil into glutamine and glutamate via glutamine synthetase and glutamate synthase, and later into aspartate and asparagine via aspartate aminotransferase and asparagine synthetase. There are six genes in Arabidopsis that encode aspartate aminotransferase, two for the cytosolic isoform (ASP2 and ASP4), two (ASP5 and AtAAT) for the chloroplast, one (ASP1) for mitochondrial, and one (ASP3) for peroxisomal. ASP2 encodes the major cytosolic isoform. It is responsible for synthesizing the bulk of aspartate in the light, which supplies the precursor for asparagine synthesis in the dark[PMID 12068109]. The chloroplast, mitochondrial and peroxisomal isoforms, along with malate dehydrogenase, are predicted to be involved in shuttling reducing powers (NADH) between subcellular compartments via the malate-aspartate shuttle[PMID 16623902]. There are three genes in Arabidopsis encoding asparagine synthetase. ASN1 and ASN2 are the predominantly expressed genes, and they are mainly detected in the shoots. ASN1 is indicated to be involved in asparagine synthesis in the dark, for nitrogen storage and transport. ASN2 is predicted to be involved in asparagine synthesis in the light, for protein biosynthesis, or for ammonia detoxification under ammonia rich conditions[PMID 9881155].
